Organism: Arabidopsis thaliana

Ligands in cell-cell communication lists:
- AT1G32860: listed by PlantPhoneDB; from STRING

Receptor: SHV3